Protoporphyrin-IX biosynthesis in Solidesulfovibrio fructosivorans JJ]

Class: Porphyrin-containing compound metabolism. Proteins placed by automatic annotation (unreviewed entries).

Sub-pathway: 5-aminolevulinate from L-glutamyl-tRNA(Glu)
Step 1 of 2: glutamyl-tRNA reductase (EC 1.2.1.70). Genes: hemA (DesfrDRAFT_3738, E1K1I8)
  (S)-4-amino-5-oxopentanoate + tRNA(Glu) + NADP(+) = L-glutamyl-tRNA(Glu) + NADPH + H(+) [RHEA:12344]
Step 2 of 2: glutamate-1-semialdehyde 2,1-aminomutase (EC 5.4.3.8). Genes: hemL (DesfrDRAFT_1610, E1JVG1)
  (S)-4-amino-5-oxopentanoate = 5-aminolevulinate [RHEA:14265]

Sub-pathway: coproporphyrinogen-III from 5-aminolevulinate
Step 1 of 4: porphobilinogen synthase (EC 4.2.1.24). Genes: DesfrDRAFT_0566 (E1JSG7)
  2 5-aminolevulinate = porphobilinogen + 2 H2O + H(+) [RHEA:24064]
Step 2 of 4: hydroxymethylbilane synthase (EC 2.5.1.61). Genes: hemC (DesfrDRAFT_2365, E1JXL6)
  4 porphobilinogen + H2O = hydroxymethylbilane + 4 NH4(+) [RHEA:13185]
